LPS lipid A biosynthesis in Mycolicibacterium elephantis DSM 44368

Class: Bacterial outer membrane biogenesis. Proteins placed by automatic annotation (unreviewed entries).

Member: UDP-N-acetylglucosamine diphosphorylase (EC 2.7.7.23); glucosamine-1-phosphate N-acetyltransferase (EC 2.3.1.157). Genes: glmU (MELE44368_17550, A0A439DVT2)
  N-acetyl-alpha-D-glucosamine 1-phosphate + UTP + H(+) = UDP-N-acetyl-alpha-D-glucosamine + diphosphate [RHEA:13509]
  alpha-D-glucosamine 1-phosphate + acetyl-CoA = N-acetyl-alpha-D-glucosamine 1-phosphate + CoA + H(+) [RHEA:13725]
